Mureine biosynthesis in Nibricoccus aquaticus HZ-65

Genome GCF_002310495.1 (Verrucomicrobiota); 11 of 11 orthologous groups present.

- MurA, UDP-N-acetylglucosamine enolpyruvyl transferase (COG0766; EC 2.5.1.7): CMV30_RS08335 (WP_096057685.1, 429 aa)
  phosphoenolpyruvate + UDP-N-acetyl-alpha-D-glucosamine = UDP-N-acetyl-3-O-(1-carboxyvinyl)-alpha-D-glucosamine + phosphate
- MurB, UDP-N-acetylmuramate dehydrogenase (COG0812; 1.3.1.98): CMV30_RS12410 (WP_096056326.1, 780 aa)
  UDP-N-acetyl-alpha-D-muramate + NADP(+) = UDP-N-acetyl-3-O-(1-carboxyvinyl)-alpha-D-glucosamine + NADPH + H(+)
- MurC, UDP-N-acetylmuramate-alanine ligase (COG0773; EC 6.3.2.8): CMV30_RS12410 (WP_096056326.1, 780 aa), CMV30_RS17160 (WP_096057167.1, 479 aa)
  UDP-N-acetyl-alpha-D-muramate + L-alanine + ATP = UDP-N-acetyl-alpha-D-muramoyl-L-alanine + ADP + phosphate + H(+)
- MurD, UDP-N-acetylmuramoylalanine-D-glutamate ligase (COG0771; EC 6.3.2.9): CMV30_RS12390 (WP_096056322.1, 431 aa)
  UDP-N-acetyl-alpha-D-muramoyl-L-alanine + D-glutamate + ATP = UDP-N-acetyl-alpha-D-muramoyl-L-alanyl-D-glutamate + ADP + phosphate + H(+)
- MurE, UDP-N-acetylmuramyl tripeptide synthase (COG0769; EC 6.3.2.13): CMV30_RS12375 (WP_245844168.1, 497 aa)
  UDP-N-acetyl-alpha-D-muramoyl-L-alanyl-D-glutamate + meso-2,6-diaminopimelate + ATP = UDP-N-acetyl-alpha-D-muramoyl-L-alanyl-gamma-D-glutamyl-meso-2,6-diaminopimelate + ADP + phosphate + H(+)
- MurF, UDP-N-acetylmuramyl pentapeptide synthase (COG0770; EC 6.3.2.10): CMV30_RS12380 (WP_096056320.1, 520 aa)
  UDP-N-acetyl-alpha-D-muramoyl-L-alanyl-gamma-D-glutamyl-L-lysine + D-alanyl-D-alanine + ATP = UDP-N-acetyl-alpha-D-muramoyl-L-alanyl-gamma-D-glutamyl-L-lysyl-D-alanyl-D-alanine + ADP + phosphate + H(+)
- Rfe, UDP-N-acetylmuramyl pentapeptide phosphotransferase/UDP-N-acetylglucosamine-1-phosphate transferase (COG0472; EC 2.7.8.13): CMV30_RS12385 (WP_096056321.1, 373 aa)
  UDP-N-acetyl-alpha-D-muramoyl-L-alanyl-gamma-D-glutamyl-L-lysyl-D-alanyl-D-alanine + di-trans,octa-cis-undecaprenyl phosphate = Mur2Ac(oyl-L-Ala-gamma-D-Glu-L-Lys-D-Ala-D-Ala)-di-trans,octa-cis-undecaprenyl diphosphate + UMP
- MurG, UDP-N-acetylglucosamine:LPS N-acetylglucosamine transferase (COG0707; EC 2.4.1.227): CMV30_RS10460 (WP_175414826.1, 384 aa), CMV30_RS12405 (WP_096056325.1, 406 aa), CMV30_RS13670 (WP_096056559.1, 419 aa)
  Mur2Ac(oyl-L-Ala-gamma-D-Glu-L-Lys-D-Ala-D-Ala)-di-trans,octa-cis-undecaprenyl diphosphate + UDP-N-acetyl-alpha-D-glucosamine = beta-D-GlcNAc-(1->4)-Mur2Ac(oyl-L-Ala-gamma-D-Glu-L-Lys-D-Ala-D-Ala)-di-trans,octa-cis-undecaprenyl diphosphate + UDP + H(+)
- MurI, Glutamate racemase (COG0796; EC 5.1.1.3): CMV30_RS10420 (WP_096055967.1, 300 aa)
  L-glutamate = D-glutamate
- DdlA, D-alanine-D-alanine ligase (COG1181; EC 6.3.2.4): CMV30_RS12415 (WP_096056327.1, 313 aa)
  2 D-alanine + ATP = D-alanyl-D-alanine + ADP + phosphate + H(+)
- Alr, Alanine racemase (COG0787; EC 5.1.1.1): CMV30_RS16780 (WP_096057094.1, 382 aa)
  L-alanine = D-alanine
